# Mapt
Organism: Mus musculus (translated from human by orthology)
Evidence: text mining, prediction, high-throughput screens or automatic expansion of pathway diagrams; not curated as such by hand
Identifier: A2A5Y6

Text-mined or predicted regulation:
- F2r (Proteinase-activated receptor 1) acts on Mapt [REACH, Sparser; PMID 21248138, 22952452, 27023670, 27708431, 32169355, 32747449, 32851560]
- Mtor (Serine/threonine-protein kinase mTOR) acts on Mapt [REACH, Sparser; PMID 26639036, 27693185, 33967735, 34432352]
- Lcn2 (Neutrophil gelatinase-associated lipocalin) acts on Mapt [Sparser; PMID 16697218, 27641626]
- Ppbp acts on Mapt [REACH, Sparser; PMID 11696419, 25309324]
- Ptk2b (Protein-tyrosine kinase 2-beta) acts on Mapt [REACH, Sparser; PMID 24860422, 29782321]
- Tmed9 (Transmembrane emp24 domain-containing protein 9) acts on Mapt [Sparser; PMID 16697218, 27641626]
- Acr (Acrosin) acts on Mapt [REACH; PMID 33421551]
- Anxa1 (Annexin A1) acts on Mapt [REACH; PMID 12226093]
- Apcs (Serum amyloid P-component) acts on Mapt [Sparser; PMID 9199504]
- Atp6v0d1 (V-type proton ATPase subunit d 1) acts on Mapt [Sparser; PMID 26944284]
- C1ql1 (C1q-related factor) acts on Mapt [REACH; PMID 27752081]
- Casz1 (Zinc finger protein castor homolog 1) acts on Mapt [REACH; PMID 23230430]
- Cd2ap (CD2-associated protein) acts on Mapt [REACH; PMID 32050516]
- Cebpb (CCAAT/enhancer-binding protein beta) acts on Mapt [REACH; PMID 28280340]
- Cort (Cortistatin) acts on Mapt [REACH, Sparser; PMID 18438934]
- Crp (C-reactive protein) acts on Mapt [REACH; PMID 25966642]
- Dkk1 (Dickkopf-related protein 1) acts on Mapt [Sparser; PMID 26819000]
- Dusp22 (Dual specificity protein phosphatase 22) acts on Mapt [REACH; PMID 34654479]
- Egr1 (Early growth response protein 1) acts on Mapt [REACH; PMID 31918655]
- Epha5 acts on Mapt [REACH; PMID 25332170]
- Fgf2 (Fibroblast growth factor 2) acts on Mapt [REACH; PMID 26696838]
- Gpi (Glucose-6-phosphate isomerase) acts on Mapt [REACH; PMID 29245902]
- Grin2a (Glutamate receptor ionotropic, NMDA 2A) acts on Mapt [REACH; PMID 20508838]
- Gskip (GSK3B-interacting protein) acts on Mapt [Sparser; PMID 31640277]
- Ins1 (Insulin-1) acts on Mapt [REACH, Sparser; PMID 29743868]
- Ins2 (Insulin-2) acts on Mapt [REACH, Sparser; PMID 29743868]
- Insr (Insulin receptor) acts on Mapt [REACH; PMID 29382127]
- Jun (Transcription factor Jun) acts on Mapt [REACH, Sparser; PMID 26944284]
- Med1 (Mediator of RNA polymerase II transcription subunit 1) acts on Mapt [Sparser; PMID 11696419]
- Mos (Proto-oncogene serine/threonine-protein kinase mos) acts on Mapt [Sparser; PMID 8744404]
- Pbp2 acts on Mapt [Sparser; PMID 11696419]
- Pebp1 (Phosphatidylethanolamine-binding protein 1) acts on Mapt [Sparser; PMID 11696419]
- Pla2g4a (Cytosolic phospholipase A2) acts on Mapt [REACH; PMID 22685677]
- Prkacb (cAMP-dependent protein kinase catalytic subunit beta) acts on Mapt [NetworKIN; PMID 17570479]
- Prkdc (DNA-dependent protein kinase catalytic subunit) acts on Mapt [NetworKIN; PMID 17570479]
- Prkg1 (cGMP-dependent protein kinase 1) acts on Mapt [NetworKIN; PMID 17570479]
- Prnp (Major prion protein) acts on Mapt [REACH; PMID 17965932]
- Ptgs2 (Prostaglandin G/H synthase 2) acts on Mapt [REACH, Sparser; PMID 29245902]
- Reg1 (Lithostathine-1) acts on Mapt [REACH; PMID 30092268]
- Rhoa (Transforming protein RhoA) acts on Mapt [REACH; PMID 32046944]
- Rock1 (Rho-associated protein kinase 1) acts on Mapt [REACH; PMID 27221467]
- Sh2d1a (SH2 domain-containing protein 1A) acts on Mapt [Sparser; PMID 9199504]
- Sst (Somatostatin) acts on Mapt [REACH, Sparser; PMID 18438934]
- Stk11 (Serine/threonine-protein kinase STK11) acts on Mapt [REACH; PMID 27768972]
- Taok2 (Serine/threonine-protein kinase TAO2) acts on Mapt [REACH, Sparser; PMID 29730992]
- Tcf21 acts on Mapt [Sparser; PMID 32169355]
- Tcim (Transcriptional and immune response regulator) acts on Mapt [Sparser; PMID 21843906]
- Tnf (Tumor necrosis factor) acts on Mapt [REACH; PMID 29245902]
- Wwox (WW domain-containing oxidoreductase) acts on Mapt [REACH; PMID 15126504]
- Dlx3 (Homeobox protein DLX-3) induces transcription of Mapt [GEREDB; PMID 18322277]
- Transcription factors without a cited paper, each regulates transcription of Mapt: Bach1 [PAZAR, ReMap, DoRothEA confidence B]; Batf, Ep300 [ENCODE-distal]; Cebpa, E2f1, Egr1, Esr1, Ets1, Fos, Foxa1, Foxp1, Gata3, Hnf4a, Mitf, Prdm14, Sox2, Stat1, Tfap2c, Znf263 [PAZAR, DoRothEA confidence D]; Ctcf [ENCODE-proximal, PAZAR, DoRothEA confidence D]; Suz12 [ENCODE-proximal]